Organism: Lotus japonicus
Source: MapMan bin assignment (PLAZA 5.0)

Genes assigned to this bin (3):
- Lj5g0021224
- Lj5g0006202
- Lj5g0017482

MapMan bin: RNA biosynthesis > DNA-dependent RNA polymerase (Pol) complexes > Pol I-V shared regulatory components > subunit 8
Identifier: 15.1.6.6
Parent bin: RNA biosynthesis > DNA-dependent RNA polymerase (Pol) complexes > Pol I-V shared regulatory components
